Chorismate biosynthesis in Leptospira perdikensis

Class: Metabolic intermediate biosynthesis. Proteins placed by automatic annotation (unreviewed entries).

Sub-pathway: chorismate from D-erythrose 4-phosphate and phosphoenolpyruvate
Step 1 of 7: 3-deoxy-7-phosphoheptulonate synthase (EC 2.5.1.54). Genes: EHQ49_03200 (A0A4R9JKA7)
  D-erythrose 4-phosphate + phosphoenolpyruvate + H2O = 7-phospho-2-dehydro-3-deoxy-D-arabino-heptonate + phosphate [RHEA:14717]
Step 2 of 7: 3-dehydroquinate synthase (EC 4.2.3.4). Genes: aroB (EHQ49_10310, A0A4R9JHP5)
  7-phospho-2-dehydro-3-deoxy-D-arabino-heptonate = 3-dehydroquinate + phosphate [RHEA:21968]
Step 3 of 7: 3-dehydroquinate dehydratase (EC 4.2.1.10). Genes: aroD (EHQ49_01535, A0A4R9JH68)
  3-dehydroquinate = 3-dehydroshikimate + H2O [RHEA:21096]
Step 5 of 7: shikimate kinase (EC 2.7.1.71). Genes: aroK (EHQ49_08135, A0A4R9JGR9)
  shikimate + ATP = 3-phosphoshikimate + ADP + H(+) [RHEA:13121]
Step 6 of 7: 3-phosphoshikimate 1-carboxyvinyltransferase (EC 2.5.1.19). Genes: aroA (EHQ49_10400, A0A4R9JHW0)
  3-phosphoshikimate + phosphoenolpyruvate = 5-O-(1-carboxyvinyl)-3-phosphoshikimate + phosphate [RHEA:21256]
Step 7 of 7: chorismate synthase (EC 4.2.3.5). Genes: aroC (EHQ49_01515, A0A4V3JPE3)
  5-O-(1-carboxyvinyl)-3-phosphoshikimate = chorismate + phosphate [RHEA:21020]
